RNA biosynthesis > RNA polymerase II-dependent transcription > transcription elongation > ELONGATOR transcription elongation complex
Cenchrus purpureus, MapMan bin assignment (PLAZA 5.0)

Identifier: 15.3.5.2
Parent bin: RNA biosynthesis > RNA polymerase II-dependent transcription > transcription elongation
Child terms with annotated genes: RNA biosynthesis > RNA polymerase II-dependent transcription > transcription elongation > ELONGATOR transcription elongation complex > component ELP1 (3); RNA biosynthesis > RNA polymerase II-dependent transcription > transcription elongation > ELONGATOR transcription elongation complex > component ELP2 (2); RNA biosynthesis > RNA polymerase II-dependent transcription > transcription elongation > ELONGATOR transcription elongation complex > component ELP3 (2); RNA biosynthesis > RNA polymerase II-dependent transcription > transcription elongation > ELONGATOR transcription elongation complex > component ELP4 (7); RNA biosynthesis > RNA polymerase II-dependent transcription > transcription elongation > ELONGATOR transcription elongation complex > component ELP5 (2); RNA biosynthesis > RNA polymerase II-dependent transcription > transcription elongation > ELONGATOR transcription elongation complex > component ELP6 (3); RNA biosynthesis > RNA polymerase II-dependent transcription > transcription elongation > ELONGATOR transcription elongation complex > associated regulatory component DRL1 (3)

RNA biosynthesis > RNA polymerase II-dependent transcription > transcription elongation > ELONGATOR transcription elongation complex > component ELP1 (3):
GWHGAORA051782 GWHGAORA018820 GWHGAORA051791

RNA biosynthesis > RNA polymerase II-dependent transcription > transcription elongation > ELONGATOR transcription elongation complex > component ELP2 (2):
GWHGAORA036786, GWHGAORA011824

RNA biosynthesis > RNA polymerase II-dependent transcription > transcription elongation > ELONGATOR transcription elongation complex > component ELP3 (2):
GWHGAORA062107, GWHGAORA022517

RNA biosynthesis > RNA polymerase II-dependent transcription > transcription elongation > ELONGATOR transcription elongation complex > component ELP4 (7):
- GWHGAORA050762
- GWHGAORA050777
- GWHGAORA019799
- GWHGAORA019786
- GWHGAORA057121
- GWHGAORA029447
- GWHGAORA029356

RNA biosynthesis > RNA polymerase II-dependent transcription > transcription elongation > ELONGATOR transcription elongation complex > component ELP5 (2):
- GWHGAORA026636
- GWHGAORA054963

RNA biosynthesis > RNA polymerase II-dependent transcription > transcription elongation > ELONGATOR transcription elongation complex > component ELP6 (3):
- GWHGAORA027163
- GWHGAORA027256
- GWHGAORA055583

RNA biosynthesis > RNA polymerase II-dependent transcription > transcription elongation > ELONGATOR transcription elongation complex > associated regulatory component DRL1 (3):
GWHGAORA015256 GWHGAORA015863 GWHGAORA058848
